Riboflavin biosynthesis in Jeotgalibacillus salarius

Class: Cofactor biosynthesis. Proteins placed by automatic annotation (unreviewed entries).

Sub-pathway: 2-hydroxy-3-oxobutyl phosphate from D-ribulose 5-phosphate
Step 1 of 1: 3,4-dihydroxy-2-butanone-4-phosphate synthase (EC 4.1.99.12); GTP cyclohydrolase II (EC 3.5.4.25). Genes: ribBA (E2626_04055, A0A4Y8LK94)
  D-ribulose 5-phosphate = (2S)-2-hydroxy-3-oxobutyl phosphate + formate + H(+) [RHEA:18457]
  GTP + 4 H2O = 2,5-diamino-6-hydroxy-4-(5-phosphoribosylamino)-pyrimidine + formate + 2 phosphate + 3 H(+) [RHEA:23704]

Sub-pathway: 5-amino-6-(D-ribitylamino)uracil from GTP
Step 2 of 4: diaminohydroxyphosphoribosylaminopyrimidine deaminase (EC 3.5.4.26); 5-amino-6-(5-phosphoribosylamino)uracil reductase (EC 1.1.1.193). Genes: ribD (E2626_04065, A0A4Y8LIZ3)
  2,5-diamino-6-hydroxy-4-(5-phosphoribosylamino)-pyrimidine + H2O + H(+) = 5-amino-6-(5-phospho-D-ribosylamino)uracil + NH4(+) [RHEA:21868]
  5-amino-6-(5-phospho-D-ribitylamino)uracil + NADP(+) = 5-amino-6-(5-phospho-D-ribosylamino)uracil + NADPH + H(+) [RHEA:17845]

Sub-pathway: riboflavin from 2-hydroxy-3-oxobutyl phosphate and 5-amino-6-(D-ribitylamino)uracil
Step 1 of 2: 6,7-dimethyl-8-ribityllumazine synthase (EC 2.5.1.78). Genes: ribH (E2626_04050, A0A4Y8LNH3)
  (2S)-2-hydroxy-3-oxobutyl phosphate + 5-amino-6-(D-ribitylamino)uracil = 6,7-dimethyl-8-(1-D-ribityl)lumazine + phosphate + 2 H2O + H(+) [RHEA:26152]
